# Predicted complex ZFP30-ZNF467-ZNF528
Organism: Homo sapiens
Complex Portal accession: CPX-19669

Components:
ZNF528 (Zinc finger protein 528, UniProt Q3MIS6)
ZNF467 (Zinc finger protein 467, UniProt Q7Z7K2)
ZFP30 (Zinc finger protein 30 homolog, UniProt Q9Y2G7)

hu.MAP: huMAP3_13115.1
Evidence: machine learning method evidence used in automatic assertion (ECO:0008004)